Organism: Candidatus Electronema aureum. Proteins placed by automatic annotation (unreviewed entries).

Member: glycine hydroxymethyltransferase (EC 2.1.2.1). Genes: glyA (CDV28_12230, A0A521G0P7)
  (6R)-5,10-methylene-5,6,7,8-tetrahydrofolate + glycine + H2O = (6S)-5,6,7,8-tetrahydrofolate + L-serine [RHEA:15481]
Member: methylenetetrahydrofolate reductase (NADH) (EC 1.5.1.54); methylenetetrahydrofolate reductase [NAD(P)H] (EC 1.5.1.20). Genes: CDV28_12020 (A0A521G0Y7)
  (6S)-5-methyl-5,6,7,8-tetrahydrofolate + NAD(+) = (6R)-5,10-methylene-5,6,7,8-tetrahydrofolate + NADH + H(+) [RHEA:19821]
Member: formate--tetrahydrofolate ligase (EC 6.3.4.3). Genes: fhs (CDV28_10716, A0A521G2W4)
  (6S)-5,6,7,8-tetrahydrofolate + formate + ATP = (6R)-10-formyltetrahydrofolate + ADP + phosphate [RHEA:20221]
Member: methylenetetrahydrofolate dehydrogenase (NADP(+)) (EC 1.5.1.5); methenyltetrahydrofolate cyclohydrolase (EC 3.5.4.9). Genes: folD (CDV28_10190, A0A521G592)
  (6R)-5,10-methylene-5,6,7,8-tetrahydrofolate + NADP(+) = (6R)-5,10-methenyltetrahydrofolate + NADPH [RHEA:22812]
  (6R)-5,10-methenyltetrahydrofolate + H2O = (6R)-10-formyltetrahydrofolate + H(+) [RHEA:23700]
Other members. Genes: CDV28_11836 (A0A521G179), CDV28_10188 (A0A521G5F6)

Pathway: tetrahydrofolate interconversion (one-carbon metabolism) in Candidatus Electronema aureum.
